Organism: Cytophaga hutchinsonii ATCC 33406, genome GCF_000014145.1 (Bacteroidota); 10 of 12 orthologous groups of one pathway present.

- MetL1, Aspartate kinase (COG0527; EC 2.7.2.4): CHU_RS00370 (WP_011583483.1, 817 aa), CHU_RS18075 (WP_011587059.1, 444 aa)
  L-aspartate + ATP = 4-phospho-L-aspartate + ADP
- Asd, Aspartate-semialdehyde dehydrogenase (COG0136; EC 1.2.1.11): CHU_RS00710 (WP_011583548.1, 330 aa)
  L-aspartate 4-semialdehyde + phosphate + NADP(+) = 4-phospho-L-aspartate + NADPH + H(+)
- DapA, 4-hydroxy-tetrahydrodipicolinate synthase (COG0329; EC 4.3.3.7): CHU_RS06385 (WP_011584699.1, 297 aa)
  L-aspartate 4-semialdehyde + pyruvate = (2S,4S)-4-hydroxy-2,3,4,5-tetrahydrodipicolinate + H2O + H(+)
- DapB, 4-hydroxy-tetrahydrodipicolinate reductase (COG0289; EC 1.17.1.8): CHU_RS12470 (WP_011585926.1, 239 aa)
  (1) (S)-2,3,4,5-tetrahydrodipicolinate + NAD(+) + H2O = (2S,4S)-4-hydroxy-2,3,4,5-tetrahydrodipicolinate + NADH + H(+). (2) (S)-2,3,4,5-tetrahydrodipicolinate + NADP(+) + H2O = (2S,4S)-4-hydroxy-2,3,4,5-tetrahydrodipicolinate + NADPH + H(+)
- DapD, Tetrahydrodipicolinate N-succinyltransferase (COG2171; EC 2.3.1.117): CHU_RS09890 (WP_041932321.1, 271 aa)
  (S)-2,3,4,5-tetrahydrodipicolinate + succinyl-CoA + H2O = (S)-2-succinylamino-6-oxoheptanedioate + CoA
- AbgB, N-acetyldiaminopimelate deacetylase (COG1473; EC 3.5.1.47): CHU_RS00665 (WP_011583539.1, 401 aa)
  N-acetyl-(2S,6S)-2,6-diaminopimelate + H2O = (2S,6S)-2,6-diaminopimelate + acetate
- DapF, Diaminopimelate epimerase (COG0253; EC 5.1.1.7): CHU_RS00650 (WP_011583536.1, 261 aa)
  (2S,6S)-2,6-diaminopimelate = meso-2,6-diaminopimelate
- LysA, Diaminopimelate decarboxylase (COG0019; EC 4.1.1.20): CHU_RS16000 (WP_011586636.1, 410 aa)
  meso-2,6-diaminopimelate + H(+) = L-lysine + CO2
- ARO8, 2-aminoadipate aminotransferase (COG1167; EC 2.6.1.39): CHU_RS03485 (WP_011584111.1, 400 aa)
  L-2-aminoadipate + 2-oxoglutarate = 2-oxoadipate + L-glutamate
- Saccharopine reductase, EC 1.5.1.10 (COG1748): CHU_RS13175 (WP_011586068.1, 439 aa)
Not found in this genome: LysX (COG0189), Lys2b (COG3320)

Pathway or system: Lysine biosynthesis.
